Organism: Brassica napus
Source: MapMan bin assignment (PLAZA 5.0)

Genes assigned to this bin (4):
A03p54320, A09p27770, C07p52720, C09p35180

MapMan bin: Vesicle trafficking > post-Golgi trafficking > clathrin coated vesicle (CCV) machinery > AP-2 cargo adaptor complex > large subunit beta (AP1/2B)
Identifier: 22.3.1.3.2
Parent bin: Vesicle trafficking > post-Golgi trafficking > clathrin coated vesicle (CCV) machinery > AP-2 cargo adaptor complex
